Heme O biosynthesis in Acidipropionibacterium virtanenii

Class: Porphyrin-containing compound metabolism. Proteins placed by automatic annotation (unreviewed entries).

Sub-pathway: heme O from protoheme
Step 1 of 1: heme o synthase (EC 2.5.1.141). Genes: ctaB (JS278_01225, A0A344UT03)
  heme b + (2E,6E)-farnesyl diphosphate + H2O = Fe(II)-heme o + diphosphate [RHEA:28070]
